# Photosynthesis > photophosphorylation > chlororespiration > NADH dehydrogenase-like (NDH) complex > subcomplex A > component NdhN

Organism: Setaria viridis
Source: MapMan bin assignment (PLAZA 5.0)

Genes assigned to this bin (1):
- LOC117857177 (NAD(P)H-quinone oxidoreductase subunit N, chloroplastic)

Identifier: 1.1.8.1.2.7
Parent bin: Photosynthesis > photophosphorylation > chlororespiration > NADH dehydrogenase-like (NDH) complex > subcomplex A
